A KEGG organism pathway
Organism: Levilactobacillus koreensis (Prokaryotes > Bacteria > Bacilli > Levilactobacillus)
Projected from a reference pathway through KEGG orthologs, so not all of it need apply to this organism.

[Reactions]
  UDP-N-acetyl-alpha-D-glucosamine => UDP-N-acetyl-3-(1-carboxyvinyl)-D-glucosamine. Phosphoenolpyruvate + UDP-N-acetyl-alpha-D-glucosamine <=> UDP-N-acetyl-3-(1-carboxyvinyl)-D-glucosamine + Orthophosphate (R00660, EC 2.5.1.7). Catalysed by UDP-N-acetylglucosamine 1-carboxyvinyltransferase: ABN16_02335, ABN16_00920.
  UDP-N-acetyl-3-(1-carboxyvinyl)-D-glucosamine => UDP-N-acetylmuramate. UDP-N-acetylmuramate + NAD+ <=> UDP-N-acetyl-3-(1-carboxyvinyl)-D-glucosamine + NADH + H+ (R03191, EC 1.3.1.98). Catalysed by UDP-N-acetylmuramate dehydrogenase: murB (ABN16_01360).
  UDP-N-acetylmuramate => UDP-N-acetylmuramoyl-L-alanine. ATP + UDP-N-acetylmuramate + L-Alanine <=> ADP + Orthophosphate + UDP-N-acetylmuramoyl-L-alanine (R03193, EC 6.3.2.8). Catalysed by UDP-N-acetylmuramate--alanine ligase: ABN16_00145.
  UDP-N-acetylmuramoyl-L-alanine => UDP-N-acetylmuramoyl-L-alanyl-D-glutamate. ATP + UDP-N-acetylmuramoyl-L-alanine + D-Glutamate <=> ADP + Orthophosphate + UDP-N-acetylmuramoyl-L-alanyl-D-glutamate (R02783, EC 6.3.2.9). Catalysed by UDP-N-acetylmuramoylalanine--D-glutamate ligase: murD (ABN16_11290).
  UDP-N-acetylmuramoyl-L-alanyl-gamma-D-glutamyl-L-lysine + D-Alanyl-D-alanine => UDPMurNAc(oyl-L-Ala-D-gamma-Glu-L-Lys-D-Ala-D-Ala). ATP + UDP-N-acetylmuramoyl-L-alanyl-gamma-D-glutamyl-L-lysine + D-Alanyl-D-alanine <=> ADP + Orthophosphate + UDPMurNAc(oyl-L-Ala-D-gamma-Glu-L-Lys-D-Ala-D-Ala) (R04573, EC 6.3.2.10). Catalysed by UDP-N-acetylmuramoyl-tripeptide--D-alanyl-D-alanine ligase: ABN16_02250.
  UDPMurNAc(oyl-L-Ala-D-gamma-Glu-L-Lys-D-Ala-D-Ala) + di-trans,poly-cis-Undecaprenyl phosphate => MurAc(oyl-L-Ala-D-gamma-Glu-L-Lys-D-Ala-D-Ala)-diphospho-undecaprenol. UDPMurNAc(oyl-L-Ala-D-gamma-Glu-L-Lys-D-Ala-D-Ala) + di-trans,poly-cis-Undecaprenyl phosphate <=> UMP + MurAc(oyl-L-Ala-D-gamma-Glu-L-Lys-D-Ala-D-Ala)-diphospho-undecaprenol (R05629, EC 2.7.8.13). Catalysed by phospho-N-acetylmuramoyl-pentapeptide-transferase: ABN16_11285.
  MurAc(oyl-L-Ala-D-gamma-Glu-L-Lys-D-Ala-D-Ala)-diphospho-undecaprenol => Undecaprenyl-diphospho-N-acetylmuramoyl-(N-acetylglucosamine)-L-alanyl-gamma-D-glutamyl-L-lysyl-D-alanyl-D-alanine. MurAc(oyl-L-Ala-D-gamma-Glu-L-Lys-D-Ala-D-Ala)-diphospho-undecaprenol + UDP-N-acetyl-alpha-D-glucosamine <=> Undecaprenyl-diphospho-N-acetylmuramoyl-(N-acetylglucosamine)-L-alanyl-gamma-D-glutamyl-L-lysyl-D-alanyl-D-alanine + UDP (R05662, EC 2.4.1.227). Catalysed by UDP-N-acetylglucosamine--N-acetylmuramyl-(pentapeptide) pyrophosphoryl-undecaprenol N-acetylglucosamine transferase: ABN16_11295.
  Undecaprenyl-diphospho-N-acetylmuramoyl-(N-acetylglucosamine)-L-alanyl-gamma-D-glutamyl-L-lysyl-D-alanyl-D-alanine => Undecaprenyl-diphospho-N-acetylmuramoyl-(N-acetylglucosamine)-L-alanyl-D-isoglutaminyl-L-lysyl-D-alanyl-D-alanine. ATP + Undecaprenyl-diphospho-N-acetylmuramoyl-(N-acetylglucosamine)-L-alanyl-gamma-D-glutamyl-L-lysyl-D-alanyl-D-alanine + Ammonia <=> ADP + Orthophosphate + Undecaprenyl-diphospho-N-acetylmuramoyl-(N-acetylglucosamine)-L-alanyl-D-isoglutaminyl-L-lysyl-D-alanyl-D-alanine (R05030, EC 6.3.5.13). Catalysed by lipid II isoglutaminyl synthase (glutamine-hydrolysing): ABN16_01010; lipid II isoglutaminyl synthase (glutamine-hydrolysing): ABN16_01005.
  UDP-N-acetylmuramoyl-L-alanyl-D-glutamate => UDP-N-acetylmuramoyl-L-alanyl-gamma-D-glutamyl-meso-2,6-diaminopimelate. ATP + UDP-N-acetylmuramoyl-L-alanyl-D-glutamate + meso-2,6-Diaminoheptanedioate <=> ADP + Orthophosphate + UDP-N-acetylmuramoyl-L-alanyl-gamma-D-glutamyl-meso-2,6-diaminopimelate (R02788, EC 6.3.2.13). Catalysed by UDP-N-acetylmuramoyl-L-alanyl-D-glutamate--2,6-diaminopimelate ligase: ABN16_05965.
  UDP-N-acetylmuramoyl-L-alanyl-gamma-D-glutamyl-meso-2,6-diaminopimelate + D-Alanyl-D-alanine => UDP-N-acetylmuramoyl-L-alanyl-D-glutamyl-6-carboxy-L-lysyl-D-alanyl-D-alanine. ATP + UDP-N-acetylmuramoyl-L-alanyl-gamma-D-glutamyl-meso-2,6-diaminopimelate + D-Alanyl-D-alanine <=> ADP + Orthophosphate + UDP-N-acetylmuramoyl-L-alanyl-D-glutamyl-6-carboxy-L-lysyl-D-alanyl-D-alanine (R04617, EC 6.3.2.10). Catalysed by UDP-N-acetylmuramoyl-tripeptide--D-alanyl-D-alanine ligase: ABN16_02250.
  UDP-N-acetylmuramoyl-L-alanyl-D-glutamyl-6-carboxy-L-lysyl-D-alanyl-D-alanine + di-trans,poly-cis-Undecaprenyl phosphate => Undecaprenyl-diphospho-N-acetylmuramoyl-L-alanyl-D-glutamyl-meso-2,6-diaminopimeloyl-D-alanyl-D-alanine. UDP-N-acetylmuramoyl-L-alanyl-D-glutamyl-6-carboxy-L-lysyl-D-alanyl-D-alanine + di-trans,poly-cis-Undecaprenyl phosphate <=> UMP + Undecaprenyl-diphospho-N-acetylmuramoyl-L-alanyl-D-glutamyl-meso-2,6-diaminopimeloyl-D-alanyl-D-alanine (R05630, EC 2.7.8.13). Catalysed by phospho-N-acetylmuramoyl-pentapeptide-transferase: ABN16_11285.
  Undecaprenyl-diphospho-N-acetylmuramoyl-L-alanyl-D-glutamyl-meso-2,6-diaminopimeloyl-D-alanyl-D-alanine => Undecaprenyl-diphospho-N-acetylmuramoyl-(N-acetylglucosamine)-L-alanyl-D-glutamyl-meso-2,6-diaminopimeloyl-D-alanyl-D-alanine. Undecaprenyl-diphospho-N-acetylmuramoyl-L-alanyl-D-glutamyl-meso-2,6-diaminopimeloyl-D-alanyl-D-alanine + UDP-N-acetyl-alpha-D-glucosamine <=> Undecaprenyl-diphospho-N-acetylmuramoyl-(N-acetylglucosamine)-L-alanyl-D-glutamyl-meso-2,6-diaminopimeloyl-D-alanyl-D-alanine + UDP (R05032, EC 2.4.1.227). Catalysed by UDP-N-acetylglucosamine--N-acetylmuramyl-(pentapeptide) pyrophosphoryl-undecaprenol N-acetylglucosamine transferase: ABN16_11295.
  UDP-N-acetyl-3-(1-carboxyvinyl)-D-glucosamine => UDP-N-acetylmuramate. UDP-N-acetylmuramate + NADP+ <=> UDP-N-acetyl-3-(1-carboxyvinyl)-D-glucosamine + NADPH + H+ (R03192, EC 1.3.1.98). Catalysed by UDP-N-acetylmuramate dehydrogenase: murB.
  D-Alanine <=> D-Alanyl-D-alanine. ATP + 2 D-Alanine <=> ADP + Orthophosphate + D-Alanyl-D-alanine (R01150, EC 6.3.2.4). Catalysed by D-alanine-D-alanine ligase: ABN16_00870.
  di-trans,poly-cis-Undecaprenol => di-trans,poly-cis-Undecaprenyl phosphate. ATP + di-trans,poly-cis-Undecaprenol <=> ADP + di-trans,poly-cis-Undecaprenyl phosphate (R05626, EC 2.7.1.66). Catalysed by undecaprenol kinase: ABN16_12205.
  trans,trans-Farnesyl diphosphate => di-trans,poly-cis-Undecaprenyl diphosphate. trans,trans-Farnesyl diphosphate + 8 Isopentenyl diphosphate <=> di-trans,poly-cis-Undecaprenyl diphosphate + 8 Diphosphate (R06447, EC 2.5.1.31). Catalysed by undecaprenyl diphosphate synthase: ABN16_11905.
  di-trans,poly-cis-Undecaprenyl diphosphate => di-trans,poly-cis-Undecaprenyl phosphate. di-trans,poly-cis-Undecaprenyl diphosphate + H2O <=> di-trans,poly-cis-Undecaprenyl phosphate + Orthophosphate (R05627, EC 3.6.1.27). Catalysed by undecaprenyl-diphosphatase: ABN16_03190; undecaprenyl-diphosphatase: ABN16_00240.

[Other genes on the map]
  ABN16_12965: carboxypeptidase [K05366; EC 2.4.99.28, 3.4.16.4]
  ABN16_11080: penicillin-binding protein [K12555; EC 2.4.99.28, 3.4.16.4]
  ABN16_11280: penicillin-binding protein [K08724]
  ABN16_13520: penicillin-binding protein [K21465]
  ABN16_03750: D-alanyl-D-alanine carboxypeptidase [K07258; EC 3.4.16.4]
  ABN16_08970: D-alanyl-D-alanine carboxypeptidase [K07258; EC 3.4.16.4]
  ABN16_03525: D-alanyl-D-alanine carboxypeptidase [K07258; EC 3.4.16.4]

Name of this pathway: Peptidoglycan biosynthesis - Levilactobacillus koreensis
KEGG pathway lko00550
Class: Metabolism > Glycan biosynthesis and metabolism
